A KEGG organism pathway
Organism: Misgurnus anguillicaudatus (oriental weatherfish) (Eukaryotes > Animals > Fishes > Cypriniformes)
Genes are placed on KEGG's reference pathway by orthology. The organism may not use every step.

[Genes]
* 129435056: small subunit 18S ribosomal RNA [K01979]
* 129435064: 5.8S ribosomal RNA [K01986]
* 141363425: 5.8S ribosomal RNA [K01986]
* 141363445: 5.8S ribosomal RNA [K01986]
* mrpl1 (129440484): large subunit ribosomal protein L1 [K02863]
* mrpl10 (129420821): large subunit ribosomal protein L10 [K02864]
* rpl10a (129413678): large subunit ribosomal protein L10Ae [K02865]
* rpl10 (129430347): large subunit ribosomal protein L10e [K02866]
* mrpl11 (129422003): large subunit ribosomal protein L11 [K02867]
* rpl11 (129454397): large subunit ribosomal protein L11e [K02868]
* rpl12 (129440284): large subunit ribosomal protein L12e [K02870]
* rpl13a (129417398): large subunit ribosomal protein L13Ae [K02872]
* rpl13 (129450459): large subunit ribosomal protein L13e [K02873]
* mrpl14 (129415667): large subunit ribosomal protein L14 [K02874]
* rpl14 (129455791): large subunit ribosomal protein L14e [K02875]
* mrpl15 (129453060): large subunit ribosomal protein L15 [K02876]
* rpl15 (129455556): large subunit ribosomal protein L15e [K02877]
* mrpl16 (129445148): large subunit ribosomal protein L16 [K02878]
* mrpl17 (129448410): large subunit ribosomal protein L17 [K02879]
* rpl17 (129424062): large subunit ribosomal protein L17e [K02880]
* mrpl18 (129421927): large subunit ribosomal protein L18 [K02881]
* rpl18a (129432237): large subunit ribosomal protein L18Ae [K02882]
* rpl18 (129449022): large subunit ribosomal protein L18e [K02883]
* 129420703: large subunit ribosomal protein L19e [K02885]
* rpl19 (129436275): large subunit ribosomal protein L19e [K02885]
* mrpl2 (129415646): large subunit ribosomal protein L2 [K02886]
* mrpl20 (129453233): large subunit ribosomal protein L20 [K02887]
* mrpl21 (129453529): large subunit ribosomal protein L21 [K02888]
* rpl21 (129426064): large subunit ribosomal protein L21e [K02889]
* mrpl22 (129423620): large subunit ribosomal protein L22 [K02890]
* rpl22l1 (129426546): large subunit ribosomal protein L22e [K02891]
* rpl22 (129427357): large subunit ribosomal protein L22e [K02891]
* mrpl23 (129434110): large subunit ribosomal protein L23 [K02892]
* 141362461: large subunit ribosomal protein L23 [K02892]
* rpl23a (129424053): large subunit ribosomal protein L23Ae [K02893]
* rpl23 (129436005): large subunit ribosomal protein L23e [K02894]
* mrpl24 (129456080): large subunit ribosomal protein L24 [K02895]
* rsl24d1 (129434320): large subunit ribosomal protein L24e [K02896]
* rpl24 (129445188): large subunit ribosomal protein L24e [K02896]
* rpl26 (129421738): large subunit ribosomal protein L26e [K02898]
* mrpl27 (129421279): large subunit ribosomal protein L27 [K02899]
* rpl27a (129433241): large subunit ribosomal protein L27Ae [K02900]
* rpl27 (129436150): large subunit ribosomal protein L27e [K02901]
* mrpl28 (129437847): large subunit ribosomal protein L28 [K02902]
* rpl28 (129424209): large subunit ribosomal protein L28e [K02903]
* rpl29 (129427902): large subunit ribosomal protein L29e [K02905]
* mrpl3 (129455705): large subunit ribosomal protein L3 [K02906]
* mrpl30 (129452126): large subunit ribosomal protein L30 [K02907]
* rpl30 (129455232): large subunit ribosomal protein L30e [K02908]
* rpl31 (129452212): large subunit ribosomal protein L31e [K02910]
* mrpl32 (129448591): large subunit ribosomal protein L32 [K02911]
* 129452786: large ribosomal subunit protein eL32 [K02912]
* mrpl34 (129442281): large subunit ribosomal protein L34 [K02914]
* rpl34 (129449679): large subunit ribosomal protein L34e [K02915]
* 141365189: large ribosomal subunit protein bL35m-like [K02916]
* rpl35a (129419105): large subunit ribosomal protein L35Ae [K02917]
* rpl35 (129423133): large subunit ribosomal protein L35e [K02918]
* rpl36 (129453349): large subunit ribosomal protein L36e [K02920]
* rpl37a (129428044): large subunit ribosomal protein L37Ae [K02921]
* rpl37 (129424199): large subunit ribosomal protein L37e [K02922]
* rpl38 (129420947): large subunit ribosomal protein L38e [K02923]
* rpl39 (129422742): large subunit ribosomal protein L39e [K02924]
* rpl3 (129436151): large subunit ribosomal protein L3e [K02925]
* mrpl4 (129427466): large subunit ribosomal protein L4 [K02926]
* rpl36a (129439932): large subunit ribosomal protein L44e [K02929]
* rpl4 (129419266): large subunit ribosomal protein L4e [K02930]
* rpl6 (129413994): large subunit ribosomal protein L6e [K02934]
* mrpl12 (129429362): large subunit ribosomal protein L7/L12 [K02935]
* rpl7a (129440304): large subunit ribosomal protein L7Ae [K02936]
* rpl7 (129442154): large subunit ribosomal protein L7e [K02937]
* rpl8 (129451735): large subunit ribosomal protein L8e [K02938]
* mrpl9 (129456078): large subunit ribosomal protein L9 [K02939]
* rpl9 (129444639): large subunit ribosomal protein L9e [K02940]
* rplp0 (129439543): large subunit ribosomal protein LP0 [K02941]
* rplp1 (129454558): large subunit ribosomal protein LP1 [K02942]
* rplp2b (129426136): large subunit ribosomal protein LP2 [K02943]
* 129429548: large subunit ribosomal protein LP2 [K02943]
* rplp2a (129451023): large subunit ribosomal protein LP2 [K02943]
* rps10 (129450225): small subunit ribosomal protein S10e [K02947]
* mrps11 (129428933): small subunit ribosomal protein S11 [K02948]
* rps11 (129433462): small subunit ribosomal protein S11e [K02949]
* mrps12 (129423479): small subunit ribosomal protein S12 [K02950]
* rps12 (129430891): small subunit ribosomal protein S12e [K02951]
* rps13 (129441695): small subunit ribosomal protein S13e [K02953]
* mrps14 (129441998): small subunit ribosomal protein S14 [K02954]
* rps14 (129423801): small subunit ribosomal protein S14e [K02955]
* mrps15 (129448357): small subunit ribosomal protein S15 [K02956]
* rps15a (129436215): small subunit ribosomal protein S15Ae [K02957]
* rps15 (129427129): small subunit ribosomal protein S15e [K02958]
* mrps16 (129428073): small subunit ribosomal protein S16 [K02959]
* rps16 (129432394): small subunit ribosomal protein S16e [K02960]
* mrps17 (129424167): small subunit ribosomal protein S17 [K02961]
* 129434297: small subunit ribosomal protein S17e [K02962]
* rps17 (129451450): small subunit ribosomal protein S17e [K02962]
* mrps18c (129423175): small subunit ribosomal protein S18 [K02963]
* mrps18a (129432075): small subunit ribosomal protein S18 [K02963]
* rps18 (129454712): small subunit ribosomal protein S18e [K02964]
* rps19 (129449019): small subunit ribosomal protein S19e [K02966]
* mrps2 (129423646): small subunit ribosomal protein S2 [K02967]
* rps20 (129452997): small subunit ribosomal protein S20e [K02969]
* mrps21 (129455344): small subunit ribosomal protein S21 [K02970]
* rps21 (129430670): small subunit ribosomal protein S21e [K02971]
* rps23 (129428108): small subunit ribosomal protein S23e [K02973]
* rps24 (129416734): small subunit ribosomal protein S24e [K02974]
* rps26 (129431423): small subunit ribosomal protein S26e [K02976]
* rps26l (129451097): small subunit ribosomal protein S26e [K02976]
* rps27a (129450307): ubiquitin-small subunit ribosomal protein S27Ae [K02977]
* rps27l (129433835): small subunit ribosomal protein S27e [K02978]
* rps27.2 (129447965): small subunit ribosomal protein S27e [K02978]
* rps27.1 (129455586): small subunit ribosomal protein S27e [K02978]
* rps28 (129443493): small subunit ribosomal protein S28e [K02979]
* rps29 (129430005): small subunit ribosomal protein S29e [K02980]
* rps2 (129436549): small subunit ribosomal protein S2e [K02981]
* 129428972: small subunit ribosomal protein S30e [K02983]
* faub (129446915): small subunit ribosomal protein S30e [K02983]
* faua (141350628): small subunit ribosomal protein S30e [K02983]
* rps3a (129444665): small subunit ribosomal protein S3Ae [K02984]
* rps3 (129418810): small subunit ribosomal protein S3e [K02985]
* 129436406: 40S ribosomal protein S4, X isoform-like [K02987]
* rps4x (129448420): small subunit ribosomal protein S4e [K02987]
* mrps5 (129417839): small subunit ribosomal protein S5 [K02988]
* rps5 (129438528): small subunit ribosomal protein S5e [K02989]
* mrps6 (129416041): small subunit ribosomal protein S6 [K02990]
* rps6 (129444232): small subunit ribosomal protein S6e [K02991]
* rps7 (129428930): small subunit ribosomal protein S7e [K02993]
* 129442220: small subunit ribosomal protein S8e [K02995]
* mrps9 (129450316): small subunit ribosomal protein S9 [K02996]
* rps9 (129448213): small subunit ribosomal protein S9e [K02997]
* rpsa (129450302): small subunit ribosomal protein SAe [K02998]
* 141350967: small subunit ribosomal protein SAe [K02998]
* rack1 (129421903): guanine nucleotide-binding protein subunit beta-2-like 1 protein [K14753]
* 129423697: guanine nucleotide-binding protein subunit beta-2-like 1 protein [K14753]
* mrpl58 (129421400): peptidyl-tRNA hydrolase ICT1 (large subunit ribosomal protein L58) [K15033; EC 3.1.1.29]
* aurkaip1 (129431351): aurora kinase A-interacting protein [K16830]
* mrps22 (129437446): small subunit ribosomal protein S22 [K17401]
* mrps23 (129438180): small subunit ribosomal protein S23 [K17402]
* mrps24 (129446486): small subunit ribosomal protein S24 [K17403]
* mrps25 (129414154): small subunit ribosomal protein S25 [K17404]
* mrps26 (129416058): small subunit ribosomal protein S26 [K17405]
* mrps27 (129414854): small subunit ribosomal protein S27 [K17406]
* mrps28 (129452866): small subunit ribosomal protein S28 [K17407]
* dap3 (129447831): small ribosomal subunit protein mS29 isoform X1 [K17408]
* mrps30 (129441053): small subunit ribosomal protein S30 [K17409]
* mrps31 (129439996): small subunit ribosomal protein S31 [K17410]
* mrps33 (129431879): small subunit ribosomal protein S33 [K17411]
* mrps34 (129436284): small subunit ribosomal protein S34 [K17412]
* mrps35 (129434182): small subunit ribosomal protein S35 [K17413]
* kgd4 (129413524): small subunit ribosomal protein S36 [K17414]
* mrpl37 (129442508): large subunit ribosomal protein L37 [K17418]
* mrpl38 (129420604): large subunit ribosomal protein L38 [K17419]
* mrpl39 (129445135): large subunit ribosomal protein L39 [K17420]
* mrpl41 (129440030): large subunit ribosomal protein L41 [K17422]
* mrpl42 (129431862): large subunit ribosomal protein L42 [K17423]
* mrpl43 (129420398): large subunit ribosomal protein L43 [K17424]
* mrpl44 (129438340): large subunit ribosomal protein L44 [K17425; EC 3.1.26.-]
* mrpl46 (129428716): large subunit ribosomal protein L46 [K17427]
* mrpl47 (129450628): large subunit ribosomal protein L47 [K17428]
* mrpl48 (129446730): large subunit ribosomal protein L48 [K17429]
* mrpl49 (129446914): large subunit ribosomal protein L49 [K17430]
* mrpl51 (129449079): large subunit ribosomal protein L51 [K17432]
* mrpl52 (129440290): large subunit ribosomal protein L52 [K17433]
* mrpl54 (129452752): large subunit ribosomal protein L54 [K17435]
* mrpl55 (129414331): large subunit ribosomal protein L55 [K17436]
* ptcd3 (129422084): small ribosomal subunit protein mS39 [K17659]

This pathway is Ribosome - Misgurnus anguillicaudatus (oriental weatherfish).
KEGG pathway manu03010
Class: Genetic Information Processing > Translation
